ecModel_batch_improved (Yeast-Species-GEMs, ec_Saccharomyces_eubayanus_GEM): Amino sugar and nucleotide sugar metabolism
Organism: Saccharomyces eubayanus
51 reactions and 28 genes.

1. galactokinase (r_0458), EC 2.7.1.6
   ATP + D-galactose => ADP + alpha-D-galactose 1-phosphate + H+  (cytoplasm)
   Genes: A0A0L8RLM9_SACEU or A0A0L8RN22_SACEU

2. galactose-1-phosphate uridylyltransferase (No1) (r_0459No1)
   alpha-D-galactose 1-phosphate + H+ + UTP + 2.8144e-07 prot_A0A0L8RNH8 => diphosphate + UDP-D-galactose  (cytoplasm)
   Genes: A0A0L8RNH8_SACEU

3. UDPglucose 4-epimerase (reversible) (r_1070_REV), EC 5.1.3.2, 5.1.3.3
   UDP-D-galactose => UDP-D-glucose  (cytoplasm)
   Genes: A0A0L8RMS9_SACEU

4. UDPglucose 4-epimerase (r_1070), EC 5.1.3.2, 5.1.3.3
   UDP-D-glucose => UDP-D-galactose  (cytoplasm)
   Genes: A0A0L8RMS9_SACEU

5. UDPglucose--hexose-1-phosphate uridylyltransferase (reversible) (No1) (r_1071_REVNo1)
   D-glucose 1-phosphate + UDP-D-galactose + 2.8144e-07 prot_A0A0L8RNH8 => alpha-D-galactose 1-phosphate + UDP-D-glucose  (cytoplasm)
   Genes: A0A0L8RNH8_SACEU

6. UDPglucose--hexose-1-phosphate uridylyltransferase (No1) (r_1071No1)
   alpha-D-galactose 1-phosphate + UDP-D-glucose + 2.8144e-07 prot_A0A0L8RNH8 => D-glucose 1-phosphate + UDP-D-galactose  (cytoplasm)
   Genes: A0A0L8RNH8_SACEU

7. phosphoglucomutase (reversible) (r_0888_REV), EC 5.4.2.2
   D-glucose 1-phosphate => D-glucose 6-phosphate  (cytoplasm)
   Genes: A0A0L8RFI3_SACEU or A0A0L8RDC4_SACEU

8. phosphoglucomutase (r_0888), EC 5.4.2.2
   D-glucose 6-phosphate => D-glucose 1-phosphate  (cytoplasm)
   Genes: A0A0L8RFI3_SACEU or A0A0L8RDC4_SACEU

9. UTP-glucose-1-phosphate uridylyltransferase (arm) (arm_r_1084)
   D-glucose 1-phosphate + H+ + UTP => pmet_r_1084  (cytoplasm)
   Genes: A0A0L8RAR8_SACEU or A0A0L8RFY6_SACEU

10. UTP-glucose-1-phosphate uridylyltransferase (No1) (r_1084No1)
   pmet_r_1084 + 6.9444e-06 prot_A0A0L8RAR8 => diphosphate + UDP-D-glucose  (cytoplasm)
   Genes: A0A0L8RAR8_SACEU

11. UTP-glucose-1-phosphate uridylyltransferase (reversible) (arm) (arm_r_1084_REV)
   diphosphate + UDP-D-glucose => pmet_r_1084_REV  (cytoplasm)
   Genes: A0A0L8RAR8_SACEU or A0A0L8RFY6_SACEU

12. UTP-glucose-1-phosphate uridylyltransferase (reversible) (No1) (r_1084_REVNo1)
   4.3745e-05 prot_A0A0L8RAR8 + pmet_r_1084_REV => D-glucose 1-phosphate + H+ + UTP  (cytoplasm)
   Genes: A0A0L8RAR8_SACEU

13. UDP-N-acetylglucosamine diphosphorylase (r_1069), EC 2.7.7.23
   H+ + N-acetyl-alpha-D-glucosamine 1-phosphate + UTP => diphosphate + UDP-N-acetyl-alpha-D-glucosamine  (cytoplasm)
   Genes: A0A0L8RLF7_SACEU

14. UDP-N-acetylglucosamine diphosphorylase (reversible) (r_1069_REV), EC 2.7.7.23
   diphosphate + UDP-N-acetyl-alpha-D-glucosamine => H+ + N-acetyl-alpha-D-glucosamine 1-phosphate + UTP  (cytoplasm)
   Genes: A0A0L8RLF7_SACEU

15. phosphoacetylglucosamine mutase (reversible) (No1) (r_0882_REVNo1)
   N-acetyl-alpha-D-glucosamine 1-phosphate + 9.4482e-05 prot_A0A0L8RL55 => N-acetyl-D-glucosamine 6-phosphate  (cytoplasm)
   Genes: A0A0L8RL55_SACEU

16. phosphoacetylglucosamine mutase (No1) (r_0882No1)
   N-acetyl-D-glucosamine 6-phosphate + 9.4482e-05 prot_A0A0L8RL55 => N-acetyl-alpha-D-glucosamine 1-phosphate  (cytoplasm)
   Genes: A0A0L8RL55_SACEU

17. N-acetylglucosamine-6-phosphate synthase (reversible) (No1) (r_0760_REVNo1)
   CoA + H+ + N-acetyl-D-glucosamine 6-phosphate + 7.3099e-06 prot_A0A0L8RJZ3 => acetyl-CoA + alpha-D-glucosamine 6-phosphate  (cytoplasm)
   Genes: A0A0L8RJZ3_SACEU

18. N-acetylglucosamine-6-phosphate synthase (No1) (r_0760No1)
   acetyl-CoA + alpha-D-glucosamine 6-phosphate + 7.3099e-06 prot_A0A0L8RJZ3 => CoA + H+ + N-acetyl-D-glucosamine 6-phosphate  (cytoplasm)
   Genes: A0A0L8RJZ3_SACEU

19. phosphoglucosamine mutase (reversible) (No1) (r_0890_REVNo1)
   alpha-D-glucosamine 6-phosphate + 9.4482e-05 prot_A0A0L8RL55 => alpha-D-glucosamine 1-phosphate  (cytoplasm)
   Genes: A0A0L8RL55_SACEU

20. phosphoglucosamine mutase (No1) (r_0890No1)
   alpha-D-glucosamine 1-phosphate + 9.4482e-05 prot_A0A0L8RL55 => alpha-D-glucosamine 6-phosphate  (cytoplasm)
   Genes: A0A0L8RL55_SACEU

21. chitin synthase (arm) (arm_r_0272)
   UDP-N-acetyl-alpha-D-glucosamine => pmet_r_0272  (cytoplasm)
   Genes: A0A0L8RMH5_SACEU or A0A0L8RC73_SACEU or A0A0L8RNI2_SACEU

22. chitin synthase (No1) (r_0272No1)
   pmet_r_0272 + 6.8477e-07 prot_A0A0L8RMH5 => chitin + H+ + UDP  (cytoplasm)
   Genes: A0A0L8RMH5_SACEU

23. chitin deacetylase (r_0271), EC 3.5.1.41
   chitin [cytoplasm] + H2O [cytoplasm] => acetate [cytoplasm] + chitosan [cell envelope] + H+ [cytoplasm]
   Genes: A0A0L8REX3_SACEU or A0A0L8REY2_SACEU

24. chitin synthase (No2) (r_0272No2)
   pmet_r_0272 + 6.8477e-07 prot_A0A0L8RC73 => chitin + H+ + UDP  (cytoplasm)
   Genes: A0A0L8RC73_SACEU

25. chitin synthase (No3) (r_0272No3)
   pmet_r_0272 + 6.8477e-07 prot_A0A0L8RNI2 => chitin + H+ + UDP  (cytoplasm)
   Genes: A0A0L8RNI2_SACEU

26. UTP-glucose-1-phosphate uridylyltransferase (reversible) (No2) (r_1084_REVNo2)
   4.3745e-05 prot_A0A0L8RFY6 + pmet_r_1084_REV => D-glucose 1-phosphate + H+ + UTP  (cytoplasm)
   Genes: A0A0L8RFY6_SACEU

27. UTP-glucose-1-phosphate uridylyltransferase (No2) (r_1084No2)
   pmet_r_1084 + 6.9444e-06 prot_A0A0L8RFY6 => diphosphate + UDP-D-glucose  (cytoplasm)
   Genes: A0A0L8RFY6_SACEU

28. glucose-6-phosphate isomerase (No1) (r_0467No1)
   D-glucose 6-phosphate + 2.7778e-07 prot_A0A0L8RM19 => D-fructose 6-phosphate  (cytoplasm)
   Genes: A0A0L8RM19_SACEU

29. glutamine-fructose-6-phosphate transaminase (r_0477), EC 2.6.1.16
   D-fructose 6-phosphate + L-glutamine => alpha-D-glucosamine 6-phosphate + L-glutamate  (cytoplasm)
   Genes: A0A0L8RFS6_SACEU or A0A0L8RD89_SACEU

30. glucose-6-phosphate isomerase (reversible) (No1) (r_0467_REVNo1)
   D-fructose 6-phosphate + 4.2735e-07 prot_A0A0L8RM19 => D-glucose 6-phosphate  (cytoplasm)
   Genes: A0A0L8RM19_SACEU

31. mannose-6-phosphate isomerase (reversible) (No1) (r_0723_REVNo1)
   D-fructose 6-phosphate + 1.9701e-06 prot_A0A0L8RKT7 => D-mannose 6-phosphate  (cytoplasm)
   Genes: A0A0L8RKT7_SACEU

32. mannose-6-phosphate isomerase (No1) (r_0723No1)
   D-mannose 6-phosphate + 1.3889e-05 prot_A0A0L8RKT7 => D-fructose 6-phosphate  (cytoplasm)
   Genes: A0A0L8RKT7_SACEU

33. phosphomannomutase (reversible) (No1) (r_0902_REVNo1)
   D-mannose 6-phosphate + 2.775e-05 prot_A0A0L8RJX3 => D-mannose 1-phosphate  (cytoplasm)
   Genes: A0A0L8RJX3_SACEU

34. mannose-1-phosphate guanylyltransferase (r_0722), EC 2.7.7.13
   D-mannose 1-phosphate + GTP + H+ => diphosphate + GDP-alpha-D-mannose  (cytoplasm)
   Genes: A0A0L8RLI9_SACEU

35. phosphomannomutase (No1) (r_0902No1)
   D-mannose 1-phosphate + 6.3131e-05 prot_A0A0L8RJX3 => D-mannose 6-phosphate  (cytoplasm)
   Genes: A0A0L8RJX3_SACEU

36. hexokinase (D-fructose:ATP) (arm) (arm_r_0533)
   ATP + D-fructose => pmet_r_0533  (cytoplasm)
   Genes: A0A0L8RIF7_SACEU or A0A0L8RF89_SACEU or A0A0L8RL34_SACEU

37. hexokinase (D-fructose:ATP) (No1) (r_0533No1)
   pmet_r_0533 + 4.9781e-06 prot_A0A0L8RIF7 => ADP + D-fructose 6-phosphate + H+  (cytoplasm)
   Genes: A0A0L8RIF7_SACEU

38. hexokinase (D-fructose:ATP) (No2) (r_0533No2)
   pmet_r_0533 + 4.9781e-06 prot_A0A0L8RF89 => ADP + D-fructose 6-phosphate + H+  (cytoplasm)
   Genes: A0A0L8RF89_SACEU

39. hexokinase (D-fructose:ATP) (No3) (r_0533No3)
   pmet_r_0533 + 4.9781e-06 prot_A0A0L8RL34 => ADP + D-fructose 6-phosphate + H+  (cytoplasm)
   Genes: A0A0L8RL34_SACEU

40. hexokinase (D-glucose:ATP) (arm) (arm_r_0534)
   ATP + D-glucose => pmet_r_0534  (cytoplasm)
   Genes: A0A0L8RIF7_SACEU or A0A0L8RMG9_SACEU or A0A0L8RPT1_SACEU or A0A0L8RF89_SACEU or A0A0L8RL34_SACEU

41. hexokinase (D-glucose:ATP) (No1) (r_0534No1)
   4.9781e-06 prot_A0A0L8RIF7 + pmet_r_0534 => ADP + D-glucose 6-phosphate + H+  (cytoplasm)
   Genes: A0A0L8RIF7_SACEU

42. hexokinase (D-glucose:ATP) (No2) (r_0534No2)
   pmet_r_0534 + 4.9781e-06 prot_A0A0L8RMG9 => ADP + D-glucose 6-phosphate + H+  (cytoplasm)
   Genes: A0A0L8RMG9_SACEU

43. hexokinase (D-glucose:ATP) (No3) (r_0534No3)
   pmet_r_0534 + 4.9781e-06 prot_A0A0L8RPT1 => ADP + D-glucose 6-phosphate + H+  (cytoplasm)
   Genes: A0A0L8RPT1_SACEU

44. hexokinase (D-glucose:ATP) (No4) (r_0534No4)
   4.9781e-06 prot_A0A0L8RF89 + pmet_r_0534 => ADP + D-glucose 6-phosphate + H+  (cytoplasm)
   Genes: A0A0L8RF89_SACEU

45. hexokinase (D-glucose:ATP) (No5) (r_0534No5)
   4.9781e-06 prot_A0A0L8RL34 + pmet_r_0534 => ADP + D-glucose 6-phosphate + H+  (cytoplasm)
   Genes: A0A0L8RL34_SACEU

46. hexokinase (D-mannose:ATP) (arm) (arm_r_0535)
   ATP + D-mannose => pmet_r_0535  (cytoplasm)
   Genes: A0A0L8RIF7_SACEU or A0A0L8RF89_SACEU or A0A0L8RL34_SACEU

47. hexokinase (D-mannose:ATP) (No1) (r_0535No1)
   4.9781e-06 prot_A0A0L8RIF7 + pmet_r_0535 => ADP + D-mannose 6-phosphate + H+  (cytoplasm)
   Genes: A0A0L8RIF7_SACEU

48. hexokinase (D-mannose:ATP) (No2) (r_0535No2)
   4.9781e-06 prot_A0A0L8RF89 + pmet_r_0535 => ADP + D-mannose 6-phosphate + H+  (cytoplasm)
   Genes: A0A0L8RF89_SACEU

49. hexokinase (D-mannose:ATP) (No3) (r_0535No3)
   4.9781e-06 prot_A0A0L8RL34 + pmet_r_0535 => ADP + D-mannose 6-phosphate + H+  (cytoplasm)
   Genes: A0A0L8RL34_SACEU

50. phosphopentomutase (r_0907), EC 5.4.2.2, 5.4.2.7
   alpha-D-ribose 1-phosphate(2-) => ribose-5-phosphate  (cytoplasm)
   Genes: A0A0L8RFI3_SACEU or A0A0L8RDC4_SACEU or A0A0L8RDY8_SACEU

51. phosphopentomutase (reversible) (r_0907_REV), EC 5.4.2.2, 5.4.2.7
   ribose-5-phosphate => alpha-D-ribose 1-phosphate(2-)  (cytoplasm)
   Genes: A0A0L8RFI3_SACEU or A0A0L8RDC4_SACEU or A0A0L8RDY8_SACEU